Organism: Hermanssonia centrifuga. Proteins placed by automatic annotation (unreviewed entries).

Other members. Genes: PHLCEN_2v1709 (A0A2R6RW47), EW026_g3174 (A0A4S4KKZ9)

Pathway: D-erythroascorbate biosynthesis (cofactor biosynthesis) in Hermanssonia centrifuga.
